One subsystem of EMBL GEMs Rhizobium gallicum bv gallicum R602, a genome-scale metabolic model of Rhizobium gallicum bv gallicum R602: 13 reactions and 19 genes.
The model file names no subsystems; reactions are grouped by the subsystem or pathway that their identifiers have in BiGG, VMH, KEGG or MetaCyc, so a group may be only a fragment of its pathway.

reaction | equation | compartment | EC | gene rule | PMID
Aspartate kinase | L-Aspartate + ATP <-> 4-Phospho-L-aspartate + ADP | cytosol | 2.7.2.4 | WP_039846246.1 | -
Aspartate-semialdehyde dehydrogenase | L-Aspartate 4-semialdehyde + NADP+ + Phosphate <-> 4-Phospho-L-aspartate + H+ + NADPH | cytosol | 1.2.1.11 | WP_022717572.1 | -
L-allo-threonine dehydrogenase | L-Allo-threonine + NADP+ <-> L-2-Amino-3-oxobutanoate + H+ + NADPH | cytosol | 1.1.1.381 | WP_004129750.1 or WP_040113939.1 or WP_040116088.1 | -
Homoserine dehydrogenase (NADPH) | L-Homoserine + NADP+ <-> L-Aspartate 4-semialdehyde + H+ + NADPH | cytosol | 1.1.1.3 | WP_039844758.1 | -
Dihydrodipicolinate synthase | L-Aspartate 4-semialdehyde + Pyruvate -> 2,3-Dihydrodipicolinate + H+ + 2 H2O | cytosol | - | WP_039844408.1 or WP_039845757.1 or WP_040115846.1 or WP_040116731.1 | -
Dihydrodipicolinate reductase (NADPH) | 2,3-Dihydrodipicolinate + H+ + NADPH -> NADP+ + 2,3,4,5-Tetrahydrodipicolinate | cytosol | 1.3.1.26 | WP_039843542.1 | -
Tetrahydrodipicolinate succinylase | H2O + Succinyl-CoA + 2,3,4,5-Tetrahydrodipicolinate -> CoA + N-Succinyl-2-L-amino-6-oxoheptanedioate | cytosol | 2.3.1.117 | WP_039843752.1 | -
Succinyldiaminopimelate transaminase | 2-Oxoglutarate + N-Succinyl-LL-2,6-diaminoheptanedioate <-> L-Glutamate + N-Succinyl-2-L-amino-6-oxoheptanedioate | cytosol | 2.6.1.17 | WP_039843836.1 | -
Homoserine kinase | ATP + L-Homoserine -> ADP + H+ + O-Phospho-L-homoserine | cytosol | 2.7.1.39 | WP_039844195.1 | -
Threonine synthase | H2O + O-Phospho-L-homoserine -> Phosphate + L-Threonine | cytosol | 4.2.3.1 | WP_039846659.1 | -
Succinyl-diaminopimelate desuccinylase | H2O + N-Succinyl-LL-2,6-diaminoheptanedioate -> LL-2,6-Diaminoheptanedioate + Succinate | cytosol | 3.5.1.18 | WP_039843751.1 | -
Diaminopimelate epimerase | LL-2,6-Diaminoheptanedioate <-> Meso-2,6-Diaminoheptanedioate | cytosol | 5.1.1.7 | WP_039846404.1 | -
Diaminopimelate decarboxylase | Meso-2,6-Diaminoheptanedioate + H+ -> CO2 + L-Lysine | cytosol | 4.1.1.20 | WP_039846284.1 or WP_082046690.1 | -

Genes: WP_022717572.1, WP_039846246.1, WP_004129750.1, WP_040113939.1, WP_040116088.1, WP_039846284.1, WP_082046690.1, WP_039846404.1, WP_039843542.1, WP_039844408.1, WP_039845757.1, WP_040115846.1, WP_040116731.1, WP_039844758.1, WP_039844195.1, WP_039843751.1, WP_039843836.1, WP_039843752.1, WP_039846659.1

Subsystem: Threonine and Lysine Metabolism